A KEGG organism pathway
Organism: Flavobacterium humidisoli (Prokaryotes > Bacteria > Bacteroidota > Flavobacterium)
Derived from the reference map by orthology, which does not show that the pathway is active here.

Reactions:
2-Oxo-3-hydroxy-4-phosphobutanoate <=> O-Phospho-4-hydroxy-L-threonine. O-Phospho-4-hydroxy-L-threonine + 2-Oxoglutarate <=> 2-Oxo-3-hydroxy-4-phosphobutanoate + L-Glutamate (R05085, EC 2.6.1.52). Catalysed by phosphoserine aminotransferase: serC (M0M44_13760).
3-Amino-2-oxopropyl phosphate => Pyridoxine phosphate. 3-Amino-2-oxopropyl phosphate + 1-Deoxy-D-xylulose 5-phosphate <=> Pyridoxine phosphate + Orthophosphate + 2 H2O (R05838, EC 2.6.99.2). Catalysed by pyridoxine 5-phosphate synthase: M0M44_08740.
Pyridoxine phosphate => Pyridoxal phosphate. Pyridoxine phosphate + Oxygen <=> Hydrogen peroxide + Pyridoxal phosphate (R00278, EC 1.4.3.5). Catalysed by pyridoxamine 5'-phosphate oxidase: pdxH (M0M44_21050).
O-Phospho-4-hydroxy-L-threonine => 4-Hydroxy-L-threonine. O-Phospho-4-hydroxy-L-threonine + H2O <=> 4-Hydroxy-L-threonine + Orthophosphate (R05086, EC 4.2.3.1). Catalysed by threonine synthase: thrC (M0M44_14420).
Pyridoxal phosphate => Pyridoxal. Pyridoxal phosphate + H2O <=> Pyridoxal + Orthophosphate (R00173, EC 3.1.3.74). Catalysed by sugar-phosphatase / pyridoxal phosphatase: M0M44_18160.
Pyridoxine <=> Pyridoxal. Pyridoxine + Oxygen <=> Pyridoxal + Hydrogen peroxide (R01711, EC 1.4.3.5). Catalysed by pyridoxamine 5'-phosphate oxidase: pdxH.
Pyridoxine phosphate => Pyridoxine. Pyridoxine + Orthophosphate <=> Pyridoxine phosphate + H2O (R01911, EC 3.1.3.74). Catalysed by sugar-phosphatase / pyridoxal phosphatase: M0M44_18160.
Pyridoxamine phosphate => Pyridoxal phosphate. Pyridoxamine phosphate + H2O + Oxygen <=> Pyridoxal phosphate + Ammonia + Hydrogen peroxide (R00277, EC 1.4.3.5). Catalysed by pyridoxamine 5'-phosphate oxidase: pdxH.
Pyridoxamine <=> Pyridoxal. Pyridoxamine + H2O + Oxygen <=> Pyridoxal + Ammonia + Hydrogen peroxide (R01710, EC 1.4.3.5). Catalysed by pyridoxamine 5'-phosphate oxidase: pdxH.

This pathway is Vitamin B6 metabolism - Flavobacterium humidisoli.
KEGG pathway fhu00750
Class: Metabolism > Metabolism of cofactors and vitamins
